Organism: Parviterribacteraceae bacterium J379, genome GCA_024666565.1 (Actinomycetota); 4 of 8 orthologous groups of one pathway present.

- PdxB, 4-phosphoerythronate dehydrogenase (COG1052; EC 1.1.1.290): LRS13_10335 (UUY05888.1, 307 aa)
  4-phospho-D-erythronate + NAD(+) = (R)-3-hydroxy-2-oxo-4-phosphooxybutanoate + NADH + H(+)
- dxs, Deoxyxylulose-5-phosphate synthase (COG1154; EC 2.2.1.7): LRS13_18265 (UUY02618.1, 658 aa), LRS13_25135 (UUY03895.1, 603 aa)
  D-glyceraldehyde 3-phosphate + pyruvate + H(+) = 1-deoxy-D-xylulose 5-phosphate + CO2
- SNZ1, Pyridoxal 5'-phosphate synthase subunit PdxS (COG0214; EC 4.3.3.6): LRS13_17985 (UUY02567.1, 294 aa)
  aldehydo-D-ribose 5-phosphate + D-glyceraldehyde 3-phosphate + L-glutamine = pyridoxal 5'-phosphate + L-glutamate + phosphate + 3 H2O + H(+)
- SNZ2, Pyridoxal 5'-phosphate synthase subunit PdxT (glutamine amidotransferase) (COG0311; EC 4.3.3.6): LRS13_17980 (UUY02566.1, 187 aa)
  aldehydo-D-ribose 5-phosphate + D-glyceraldehyde 3-phosphate + L-glutamine = pyridoxal 5'-phosphate + L-glutamate + phosphate + 3 H2O + H(+)
Not found in this genome: pdxA (COG1995), pdxJ (COG0854), pdxK (COG2240), pdxH (COG0259)

Pathway or system: Pyridoxal phosphate biosynthesis.
